A KEGG organism pathway
Organism: Pseudoduganella armeniaca (Prokaryotes > Bacteria > Betaproteobacteria > Pseudoduganella)
The steps and any description are KEGG's general ones. This genome's genes are matched to them by orthology.

Reactions
  3-Oxo-OPC8-CoA => OPC6-CoA. OPC6-CoA + Acetyl-CoA <=> CoA + 3-Oxo-OPC8-CoA (R07891, EC 2.3.1.16). Catalysed by acetyl-CoA acyltransferase: C9I28_25715.
  3-Oxo-OPC6-CoA => OPC4-CoA. OPC4-CoA + Acetyl-CoA <=> CoA + 3-Oxo-OPC6-CoA (R07895, EC 2.3.1.16). Catalysed by acetyl-CoA acyltransferase: C9I28_25715.
  3-Oxo-OPC4-CoA => (+)-7-Isojasmonic acid CoA. (+)-7-Isojasmonic acid CoA + Acetyl-CoA <=> CoA + 3-Oxo-OPC4-CoA (R07899, EC 2.3.1.16). Catalysed by acetyl-CoA acyltransferase: C9I28_25715.
  Phosphatidylcholine => (9Z,12Z,15Z)-Octadecatrienoic acid. Phosphatidylcholine + H2O <=> 1-Acyl-sn-glycero-3-phosphocholine + (9Z,12Z,15Z)-Octadecatrienoic acid (R07859, EC 3.1.1.4). Catalysed by phospholipase A1/A2: C9I28_15150.
  Phosphatidylcholine => (9Z,12Z,15Z)-Octadecatrienoic acid. Phosphatidylcholine + H2O <=> 2-Acyl-sn-glycero-3-phosphocholine + (9Z,12Z,15Z)-Octadecatrienoic acid (R07860, EC 3.1.1.32). Catalysed by phospholipase A1/A2: C9I28_15150.

This pathway is alpha-Linolenic acid metabolism - Pseudoduganella armeniaca.
KEGG pathway masz00592
Class: Metabolism > Lipid metabolism
